A KEGG organism pathway
Organism: Herbaspirillum rubrisubalbicans (Prokaryotes > Bacteria > Betaproteobacteria > Herbaspirillum)
Genes are placed on KEGG's reference pathway by orthology. The organism may not use every step.

[Reactions]
* (2E)-3-[(3aS,4S,5R,7aS)-5-Hydroxy-7a-methyl-1-oxooctahydro-1H-inden-4-yl]prop-2-enoyl-CoA => 3-[(3aS,4S,5R,7aS)-5-Hydroxy-7a-methyl-1-oxooctahydro-1H-inden-4-yl]-3-hydroxypropanoyl-CoA. (2E)-3-[(3aS,4S,5R,7aS)-5-Hydroxy-7a-methyl-1-oxooctahydro-1H-inden-4-yl]prop-2-enoyl-CoA + H2O <=> 3-[(3aS,4S,5R,7aS)-5-Hydroxy-7a-methyl-1-oxooctahydro-1H-inden-4-yl]-3-hydroxypropanoyl-CoA (R13477, EC 4.2.1.-). Catalysed by enoyl-CoA hydratase: Hrubri_3033.
* 3-[(3aS,4S,5R,7aS)-5-Hydroxy-7a-methyl-1-oxooctahydro-1H-inden-4-yl]-3-oxopropanoyl-CoA => Acetyl-CoA + (3aS,4S,5R,7aS)-5-Hydroxy-7a-methyl-1-oxooctahydro-1H-indene-4-carboxyl-CoA. 3-[(3aS,4S,5R,7aS)-5-Hydroxy-7a-methyl-1-oxooctahydro-1H-inden-4-yl]-3-oxopropanoyl-CoA + CoA <=> (3aS,4S,5R,7aS)-5-Hydroxy-7a-methyl-1-oxooctahydro-1H-indene-4-carboxyl-CoA + Acetyl-CoA (R13479, EC 2.3.1.16). Catalysed by acetyl-CoA acyltransferase: phbA (Hrubri_0240).
* 9-Carboxy-6-methyl-3,7-dioxononanoyl-CoA => Acetyl-CoA + 7-Carboxy-4-methyl-5-oxoheptanoyl-CoA. 9-Carboxy-6-methyl-3,7-dioxononanoyl-CoA + CoA <=> 7-Carboxy-4-methyl-5-oxoheptanoyl-CoA + Acetyl-CoA (R13483, EC 2.3.1.16). Catalysed by acetyl-CoA acyltransferase: phbA.
* 3,24-Dioxocholest-4-en-26-oyl-CoA => Propanoyl-CoA + 3-Oxochol-4-en-24-oyl-CoA. 3,24-Dioxocholest-4-en-26-oyl-CoA + CoA <=> 3-Oxochol-4-en-24-oyl-CoA + Propanoyl-CoA (R13467, EC 2.3.1.16). Catalysed by acetyl-CoA acyltransferase: phbA.
* 3,22-Dioxochol-4-en-24-oyl-CoA => Acetyl-CoA + 3-Oxopregnene-20-carboxyl-CoA. 3,22-Dioxochol-4-en-24-oyl-CoA + CoA <=> 3-Oxopregnene-20-carboxyl-CoA + Acetyl-CoA (R13471, EC 2.3.1.16). Catalysed by acetyl-CoA acyltransferase: phbA.

Name of this pathway: Steroid degradation - Herbaspirillum rubrisubalbicans
KEGG pathway hrb00984
Class: Metabolism > Xenobiotics biodegradation and metabolism
